C5-Branched dibasic acid metabolism - Alicycliphilus denitrificans BC
KEGG pathway adn00660
Organism: Alicycliphilus denitrificans BC (Prokaryotes > Bacteria > Betaproteobacteria > Alicycliphilus)
The steps and any description are KEGG's general ones. This genome's genes are matched to them by orthology.
Class: Metabolism > Carbohydrate metabolism

[Isoleucine biosynthesis, pyruvate => 2-oxobutanoate (module M00535, partly present)]
Step 1: Pyruvate => (R)-2-Methylmalate. Reaction R07399. No gene is listed for this step.
Step 2: (R)-2-Methylmalate <=> 2-Methylmaleate. (R)-2-Methylmalate <=> 2-Methylmaleate + H2O (R03896, EC 4.2.1.35). Catalysed by 3-isopropylmalate/(R)-2-methylmalate dehydratase large subunit: Alide_0389, Alide_3139, Alide_3499, Alide_3369; 3-isopropylmalate/(R)-2-methylmalate dehydratase small subunit: Alide_3141, Alide_3500, Alide_3370.
Step 3: 2-Methylmaleate <=> D-erythro-3-Methylmalate. 2-Methylmaleate + H2O <=> D-erythro-3-Methylmalate (R03898, EC 4.2.1.35). Catalysed by 3-isopropylmalate/(R)-2-methylmalate dehydratase large subunit: Alide_0389, Alide_3139, Alide_3499, Alide_3369; 3-isopropylmalate/(R)-2-methylmalate dehydratase small subunit: Alide_3141, Alide_3500, Alide_3370.
Step 4: D-erythro-3-Methylmalate <=> 2-Oxobutanoate. 2-Oxobutanoate + CO2 + NADH + H+ <=> D-erythro-3-Methylmalate + NAD+ (R00994, EC 1.1.1.85). Catalysed by 3-isopropylmalate dehydrogenase: Alide_0827, Alide_3142.

[Further reactions]
* Pyruvate => Parapyruvate. Parapyruvate <=> 2 Pyruvate (R00008, EC 4.1.3.17). Catalysed by 4-hydroxy-4-methyl-2-oxoglutarate aldolase: Alide_1732, Alide_1736, Alide_2234, Alide_0348.
* Pyruvate => (S)-2-Acetolactate. (S)-2-Acetolactate + CO2 <=> 2 Pyruvate (R00226, EC 2.2.1.6). Catalysed by acetolactate synthase I/II/III large subunit: Alide_2691, Alide_1761, Alide_3414; acetolactate synthase I/III small subunit: Alide_1762.
* Itaconate <=> Itaconyl-CoA. ATP + Itaconate + CoA <=> ADP + Orthophosphate + Itaconyl-CoA (R02404, EC 6.2.1.5). Catalysed by succinyl-CoA synthetase alpha subunit: Alide_4265; succinyl-CoA synthetase beta subunit: Alide_4266.
* Itaconyl-CoA <=> Itaconate. Succinyl-CoA + Itaconate <=> Succinate + Itaconyl-CoA (R02407, EC 2.8.3.-). Catalysed by itaconate CoA-transferase: Alide_2926, Alide_0312, Alide_0161, Alide_0200.
* (3S)-Citramalyl-CoA <=> Itaconyl-CoA. (3S)-Citramalyl-CoA <=> Itaconyl-CoA + H2O (R02491, EC 4.2.1.56). Catalysed by itaconyl-CoA hydratase: Alide_3398.
* (S)-2-Methylmalate <=> (3S)-Citramalyl-CoA. Succinyl-CoA + (S)-2-Methylmalate <=> Succinate + (3S)-Citramalyl-CoA (R03154, EC 2.8.3.22). Catalysed by itaconate CoA-transferase: Alide_2926, Alide_0312, Alide_0161, Alide_0200.

[Compounds on the reference map, across all species]
Pyruvate; Acetyl-CoA; L-Glutamate; 2-Oxoglutarate; Acetate; Glyoxylate; Propanoyl-CoA; 2-Oxobutanoate; cis-Aconitate; Itaconate; Itaconyl-CoA; 4-Methylene-L-glutamate; (R)-Acetoin; (3S)-Citramalyl-CoA; 4-Methylene-L-glutamine; Mesaconate; 2-Methylmaleate; trans-Aconitate; (R)-2-Methylmalate; (S)-2-Methylmalate; 2-Hydroxyglutarate; Propanoyl phosphate; L-threo-3-Methylaspartate; (S)-2-Acetolactate; L-erythro-3-Methylmalyl-CoA; 2-Methylfumaryl-CoA; L-threo-3-Methylmalate; Methyloxaloacetate; D-threo-3-Methylmalate; D-erythro-3-Methylmalate; Parapyruvate; 4-Hydroxy-4-methylglutamate; 4-Methylene-2-oxoglutarate; 4-Methyl-L-glutamate; 2-Hydroxyparaconate

[Related pathways]
* Glycolysis / Gluconeogenesis; Citrate cycle (TCA cycle); Alanine, aspartate and glutamate metabolism; Valine, leucine and isoleucine biosynthesis; Pyruvate metabolism; Propanoate metabolism; Nicotinate and nicotinamide metabolism
